Organism: Calamus simplicifolius
Source: MapMan bin assignment (PLAZA 5.0)

Genes assigned to this bin (1):
- CALSI_Maker00020430

MapMan bin: Lipid metabolism > lipid degradation > fatty acid degradation > auxiliary degradation activities > dienoyl-CoA reductase
Identifier: 5.7.3.5.3
Parent bin: Lipid metabolism > lipid degradation > fatty acid degradation > auxiliary degradation activities
